Homologous recombination - Postia placenta
KEGG pathway ppl03440
Organism: Postia placenta (Eukaryotes > Fungi > Basidiomycetes > Agaricomycetes)
Derived from the reference map by orthology, which does not show that the pathway is active here.
Only part of this genome's gene assignments is listed here.
Class: Genetic Information Processing > Replication and repair

Homologous recombination (HR) is essential for the accurate repair of DNA double-strand breaks (DSBs), potentially lethal lesions. HR takes place in the late S-G2 phase of the cell cycle and involves the generation of a single-stranded region of DNA, followed by strand invasion, formation of a Holliday junction, DNA synthesis using the intact strand as a template, branch migration and resolution. It is investigated that RecA/Rad51 family proteins play a central role. The breast cancer susceptibility protein Brca2 and the RecQ helicase BLM (Bloom syndrome mutated) are tumor suppressors that maintain genome integrity, at least in part, through HR.

## Genes
- POSPLDRAFT_90864: predicted protein [K02210; EC 5.6.2.3]
- POSPLDRAFT_89221: predicted protein [K02212; EC 5.6.2.3]
- POSPLDRAFT_89301: predicted protein [K02212; EC 5.6.2.3]
- POSPLDRAFT_94476: predicted protein [K02328]
- POSPLDRAFT_92389: predicted protein [K02830; EC 3.1.11.2]
- POSPLDRAFT_88435: predicted protein [K03165; EC 5.6.2.1]
- POSPLDRAFT_93080: predicted protein [K08734]
- POSPLDRAFT_105437: predicted protein [K10627; EC 2.3.2.27]
- POSPLDRAFT_102755: predicted protein [K10742; EC 5.6.2.3, 3.1.-.-]
- POSPLDRAFT_91613: predicted protein [K10871]
- POSPLDRAFT_100464: predicted protein [K10879]
- POSPLDRAFT_92979: predicted protein [K10901; EC 5.6.2.4]
- POSPLDRAFT_95822: predicted protein [K22756; EC 2.3.2.-]
